Fatty Acid Oxidation (Decanoate) (PW522180)

Organism: Pseudoflavonifractor capillosus ATCC 29799
Category: Metabolic
Propagated by homology from PW001018

Reactions among these elements:
1. Decanoyl-CoA + Hydrogen Ion + an oxidized electron-transfer flavoprotein  => Reduced electron-transfer flavoprotein + (2E)-Decenoyl-CoA

Proteins:
Methyltransferase

Genes in the diagram:
BACCAP_00035, BACCAP_01526, BACCAP_04458, BACCAP_02663, BACCAP_04780

Compounds and other labels in the diagram:
(2E)-Decenoyl-CoA; 3-Hydroxydecanoyl-CoA; 3-Oxodecanoyl-CoA; Acetyl-CoA; Adenosine monophosphate; Adenosine triphosphate; an oxidized electron-transfer flavoprotein ; Capric acid; Coenzyme A; Decanoyl-CoA; Fatty acid; Hydrogen Ion; NAD; NADH; Octanoyl-CoA; Protein; Reduced electron-transfer flavoprotein; Water

Summary:
Fatty acid oxidation is also known as beta-oxidation. Fatty acids are an important energy source because they are anhydrous and can be reduced. Fatty acids are good sources of energy as they yield more energy than carbohydrates. The fatty acid oxidation pathway degrades fatty acids into acetyl-CoA under anaerobic and aerobic conditions. Enzymes of this pathway can process short and long chain fatty acids. The first step in the pathway is the conversion of acyl-CoA to enoyl-CoA. The pathway continues in a cycle, each turn removing two carbon atoms from the input acyl-CoA to produce acetyl-CoA. Each turn also produces NADH.